# Protein biosynthesis > organelle machinery > mitochondrial ribosome biogenesis > large ribosomal subunit proteome > component bL12m

Organism: Manihot esculenta
Source: MapMan bin assignment (MapMan store resource 540)

Genes assigned to this bin (4):
LOC110610418, LOC110617583, LOC110629510, LOC110631114

Identifier: 17.6.1.2.10
Parent bin: Protein biosynthesis > organelle machinery > mitochondrial ribosome biogenesis > large ribosomal subunit proteome
